Organism: Tarenaya hassleriana
Source: MapMan bin assignment (PLAZA 5.0)

Genes assigned to this bin (48):
THA.LOC104798733, THA.LOC104798958, THA.LOC104799299, THA.LOC104799363, THA.LOC104800610, THA.LOC104801012, THA.LOC104802520, THA.LOC104802718, THA.LOC104802944, THA.LOC104803139, THA.LOC104805587, THA.LOC104808848, THA.LOC104808861, THA.LOC104809002, THA.LOC104809073, THA.LOC104809931, THA.LOC104811182, THA.LOC104811391, THA.LOC104811483, THA.LOC104811485, THA.LOC104812754, THA.LOC104814226, THA.LOC104816033, THA.LOC104816139, THA.LOC104816871,
THA.LOC104817519, THA.LOC104817631, THA.LOC104817759, THA.LOC104817920, THA.LOC104818578, THA.LOC104818850, THA.LOC104819109, THA.LOC104819181, THA.LOC104819948, THA.LOC104820558, THA.LOC104821178, THA.LOC104822595, THA.LOC104823553, THA.LOC104825089, THA.LOC104826131, THA.LOC104826401, THA.LOC104826540, THA.LOC104826706, THA.LOC104826768, THA.LOC104827112, THA.LOC104827181, THA.LOC104827709, THA.LOC109116000

MapMan bin: RNA biosynthesis > transcriptional regulation > transcription factor (C3H-ZF)
Identifier: 15.5.16
Parent bin: RNA biosynthesis > transcriptional regulation
